# LOC107414005 targets

Organism: Ziziphus jujuba
Source: PlantRegMap
Method: promoter motif matches that lie in conserved elements or pass the FunTFBS conservation filter

Targets with a functional binding site (FunTFBS) (22):
LOC107403973, LOC107404149, LOC107404285, LOC107404723, LOC107404898, LOC107405144, LOC107405733, LOC107406060, LOC107407651, LOC107410525, LOC107410814, LOC107410889, LOC107414809, LOC107419770, LOC107422327, LOC107422390, LOC107425819, LOC107429750, LOC107430164, LOC107433480, LOC107433563, LOC107434126

Targets with a motif in a conserved element (126):
LOC107403527, LOC107404391, LOC107404553, LOC107404577, LOC107404832, LOC107404896, LOC107405849, LOC107406026, LOC107406130, LOC107406227, LOC107406277, LOC107406365, LOC107406933, LOC107407304, LOC107407723, LOC107409492, LOC107409987, LOC107410290, LOC107410579, LOC107410901, LOC107410906, LOC107410980, LOC107411020, LOC107411064, LOC107411110,
LOC107411161, LOC107411727, LOC107411913, LOC107412323, LOC107412358, LOC107412679, LOC107413101, LOC107413641, LOC107414403, LOC107414640, LOC107415010, LOC107415138, LOC107415247, LOC107415321, LOC107415365, LOC107415390, LOC107415867, LOC107416616, LOC107416619, LOC107416659, LOC107416808, LOC107417160, LOC107417915, LOC107417948, LOC107418263,
LOC107418523, LOC107418699, LOC107418824, LOC107419113, LOC107419358, LOC107419762, LOC107419797, LOC107419818, LOC107420070, LOC107420091, LOC107420158, LOC107420432, LOC107420469, LOC107420519, LOC107420658, LOC107420864, LOC107420925, LOC107421070, LOC107421965, LOC107421989, LOC107422158, LOC107422320, LOC107422812, LOC107423529, LOC107423668,
LOC107423867, LOC107424162, LOC107424182, LOC107424329, LOC107424509, LOC107424725, LOC107424811, LOC107424887, LOC107424967, LOC107424989, LOC107425089, LOC107425122, LOC107425979, LOC107426118, LOC107426264, LOC107426292, LOC107426593, LOC107426819, LOC107427024, LOC107428359, LOC107428855, LOC107429040, LOC107429073, LOC107429075, LOC107429136,
LOC107429147, LOC107429436, LOC107429925, LOC107430032, LOC107430616, LOC107430710, LOC107431185, LOC107431499, LOC107431901, LOC107432150, LOC107432528, LOC107432863, LOC107432866, LOC107433587, LOC107433708, LOC107433883, LOC107434020, LOC107434095, LOC107434626, LOC107435439, LOC107435743, LOC107435823, LOC107435826, TRNAD-GUC, TRNAL-UAG,
TRNAT-UGU

Product: transcription factor RF2b
